Organism: Acetivibrio mesophilus. Proteins placed by automatic annotation (unreviewed entries).

Sub-pathway: AMP from IMP
Step 1 of 2: adenylosuccinate synthase (EC 6.3.4.4). Genes: purA (EFD62_16990, A0A4Q0I061)
  IMP + L-aspartate + GTP = N(6)-(1,2-dicarboxyethyl)-AMP + GDP + phosphate + 2 H(+) [RHEA:15753]
Step 2 of 2: adenylosuccinate lyase (EC 4.3.2.2). Genes: EFD62_13030 (A0A4Q0I3S7)
  N(6)-(1,2-dicarboxyethyl)-AMP = fumarate + AMP [RHEA:16853]
  (2S)-2-[5-amino-1-(5-phospho-beta-D-ribosyl)imidazole-4-carboxamido]succinate = 5-amino-1-(5-phospho-beta-D-ribosyl)imidazole-4-carboxamide + fumarate [RHEA:23920]

Pathway: AMP biosynthesis via de novo pathway (purine metabolism) in Acetivibrio mesophilus.
